One subsystem of EMBL GEMs Propionivibrio dicarboxylicus DSM 5885, a genome-scale metabolic model of Propionivibrio dicarboxylicus DSM 5885: 65 reactions and 72 genes.
The model file names no subsystems; reactions are grouped by the subsystem or pathway that their identifiers have in BiGG, VMH, KEGG or MetaCyc, so a group may be only a fragment of its pathway.

1. 2 Phosphoglycolate transport inout via proton symport
   H+ [extracellular space] + 2-Phosphoglycolate [extracellular space] <-> 2-Phosphoglycolate [cytosol] + H+ [cytosol]

2. 4-hydroxy-L-threonine transport
   4-Hydroxy-L-threonine [extracellular space] <-> 4-Hydroxy-L-threonine [periplasm]
   Genes: WP_091938934.1 or WP_091939908.1

3. Adenosine transport in via proton symport
   Adenosine [extracellular space] + H+ [extracellular space] -> Adenosine [cytosol] + H+ [cytosol]
   Genes: WP_091933383.1

4. L-alanine transport via ABC system
   ATP [cytosol] + H2O [cytosol] + L-Alanine [extracellular space] -> ADP [cytosol] + L-Alanine [cytosol] + H+ [cytosol] + Phosphate [cytosol]
   Genes: (WP_091936241.1 and WP_091936243.1 and WP_091936246.1 and WP_091936559.1 and WP_091937348.1) or (WP_091936657.1 and WP_091936659.1 and WP_091936662.1 and WP_091936982.1 and WP_091936984.1)

5. L aspartate reversible transport via proton symport
   L-Aspartate [extracellular space] + H+ [extracellular space] <-> L-Aspartate [cytosol] + H+ [cytosol]
   Genes: WP_091936440.1

6. Cadminum transport out via antiport
   Cadmium [cytosol] + H+ [extracellular space] + Potassium [extracellular space] -> H+ [cytosol] + Potassium [cytosol] + Cadmium [extracellular space]
   Genes: WP_091937833.1

7. Citrate transport via acetate antiport
   Acetate [cytosol] + Citrate [extracellular space] -> Citrate [cytosol] + Acetate [extracellular space]
   Genes: WP_091940048.1

8. Cobalt transport via ABC system
   ATP [cytosol] + H2O [cytosol] + Co2+ [extracellular space] -> ADP [cytosol] + Co2+ [cytosol] + H+ [cytosol] + Phosphate [cytosol]
   Genes: (WP_091933080.1 and WP_091933083.1 and WP_091933086.1) or (WP_091933080.1 and WP_091933083.1 and WP_091937456.1)

9. Chromate transport out via proton antiport
   H+ [extracellular space] + Chromate [cytosol] -> H+ [cytosol] + Chromate [extracellular space]
   Genes: WP_091934123.1 or WP_091939356.1

10. Copper export via ATPase, EC 3.6.3.4
   ATP [cytosol] + Cu2+ [cytosol] + H2O [cytosol] -> ADP [cytosol] + H+ [cytosol] + Phosphate [cytosol] + Cu2+ [extracellular space]
   Genes: WP_091937012.1

11. L cystine transport via ABC system
   ATP [cytosol] + H2O [cytosol] + L-Cystathionine [extracellular space] -> ADP [cytosol] + L-Cystathionine [cytosol] + H+ [cytosol] + Phosphate [cytosol]

12. Cytidine transport in via proton symport
   Cytidine [extracellular space] + H+ [extracellular space] -> Cytidine [cytosol] + H+ [cytosol]
   Genes: WP_091933383.1

13. D-alanine transport via proton symport
   D-Alanine [extracellular space] + H+ [extracellular space] <-> D-Alanine [cytosol] + H+ [cytosol]
   Genes: WP_091931535.1

14. Iron (II) transport via ABC system
   ATP [cytosol] + H2O [cytosol] + Fe2+ [extracellular space] -> ADP [cytosol] + Fe2+ [cytosol] + H+ [cytosol] + Phosphate [cytosol]
   Genes: WP_091936791.1 or WP_091938529.1

15. D-fructose transport via PEP:Pyr PTS
   Phosphoenolpyruvate [cytosol] + D-Fructose [extracellular space] -> D-Fructose 1-phosphate [cytosol] + Pyruvate [cytosol]
   Genes: WP_091932326.1 or (WP_091932326.1 and WP_091932421.1 and WP_091932424.1)

16. Fumarate reversible transport via symport
   Fumarate [extracellular space] + H+ [extracellular space] <-> Fumarate [cytosol] + H+ [cytosol]
   Genes: WP_091934856.1

17. D-galactonate transport via proton symport, reversible
   D-Galactonate [extracellular space] + H+ [extracellular space] <-> D-Galactonate [cytosol] + H+ [cytosol]
   Genes: WP_091938363.1 or WP_091938446.1

18. Galactarate transport in via proton symport
   H+ [extracellular space] + D Galactarate [extracellular space] -> H+ [cytosol] + D Galactarate [cytosol]
   Genes: WP_091935498.1

19. D-galacturonate transport via proton symport, reversible
   D-Galacturonate [extracellular space] + H+ [extracellular space] <-> D-Galacturonate [cytosol] + H+ [cytosol]
   Genes: WP_091938603.1 or WP_091938855.1

20. D-glucuronate transport via proton symport, reversible
   D-Glucuronate [extracellular space] + H+ [extracellular space] <-> D-Glucuronate [cytosol] + H+ [cytosol]
   Genes: WP_091938603.1 or WP_091938855.1

21. L-glutamate transport via ABC system, EC 3.6.3.21
   ATP [cytosol] + H2O [cytosol] + L-Glutamate [extracellular space] -> ADP [cytosol] + L-Glutamate [cytosol] + H+ [cytosol] + Phosphate [cytosol]
   Genes: WP_091936438.1 and WP_091936578.1

22. L glutamate transport via proton symport  reversible
   L-Glutamate [extracellular space] + H+ [extracellular space] <-> L-Glutamate [cytosol] + H+ [cytosol]
   Genes: WP_091936440.1

23. Na+/glutamate symport
   L-Glutamate [extracellular space] + Sodium [extracellular space] -> L-Glutamate [cytosol] + Sodium [cytosol]
   Genes: WP_091936440.1

24. Glycine betaine transport via proton symport, reversible
   Glycine betaine [extracellular space] + H+ [extracellular space] <-> Glycine betaine [cytosol] + H+ [cytosol]
   Genes: WP_091934048.1

25. Hexadecanoate transport via proton symport
   H+ [extracellular space] + Hexadecanoate (n-C16:0) [extracellular space] -> H+ [cytosol] + Hexadecanoate (n-C16:0) [cytosol]
   Genes: WP_091940372.1

26. Hexadecanoate transport via proton symport
   H+ [periplasm] + Hexadecanoate (n-C16:0) [periplasm] -> H+ [cytosol] + Hexadecanoate (n-C16:0) [cytosol]
   Genes: WP_091936841.1 or WP_091940372.1

27. Mercury transport
   Hg2+ [extracellular space] <-> Hg2+ [cytosol]
   Genes: WP_091936926.1

28. L histidine reversible transport via proton symport
   H+ [extracellular space] + L-Histidine [extracellular space] <-> H+ [cytosol] + L-Histidine [cytosol]
   Genes: WP_091938828.1

29. Ydroxyphenylacetate transport in via proton symporter
   H+ [extracellular space] + 4-Hydroxyphenylacetate [extracellular space] <-> H+ [cytosol] + 4-Hydroxyphenylacetate [cytosol]
   Genes: WP_091940496.1

30. L-isoleucine transport via ABC system
   ATP [cytosol] + H2O [cytosol] + L-Isoleucine [extracellular space] -> ADP [cytosol] + H+ [cytosol] + L-Isoleucine [cytosol] + Phosphate [cytosol]
   Genes: (WP_091936241.1 and WP_091936243.1 and WP_091936246.1 and WP_091936559.1 and WP_091937348.1) or (WP_091936657.1 and WP_091936659.1 and WP_091936662.1 and WP_091936982.1 and WP_091936984.1)

31. L-leucine transport via ABC system
   ATP [cytosol] + H2O [cytosol] + L-Leucine [extracellular space] -> ADP [cytosol] + H+ [cytosol] + L-Leucine [cytosol] + Phosphate [cytosol]
   Genes: (WP_091936241.1 and WP_091936243.1 and WP_091936246.1 and WP_091936559.1 and WP_091937348.1) or (WP_091936657.1 and WP_091936659.1 and WP_091936662.1 and WP_091936982.1 and WP_091936984.1)

32. L lysine transport out via proton antiport reversible
   L-Lysine [cytosol] + H+ [extracellular space] -> H+ [cytosol] + L-Lysine [extracellular space]
   Genes: WP_091933452.1

33. L malate reversible transport via proton symport
   H+ [extracellular space] + L-Malate [extracellular space] <-> H+ [cytosol] + L-Malate [cytosol]
   Genes: WP_091934856.1

34. Namalate symporter
   L-Malate [extracellular space] + Sodium [extracellular space] -> L-Malate [cytosol] + Sodium [cytosol]
   Genes: WP_091940048.1

35. Na+/malate symporter
   L-Malate [extracellular space] + Sodium [extracellular space] -> L-Malate [periplasm] + Sodium [periplasm]
   Genes: WP_091939834.1

36. Maltose transport via ABC system, EC 3.6.3.19
   ATP [cytosol] + H2O [cytosol] + Maltose [extracellular space] -> ADP [cytosol] + H+ [cytosol] + Maltose [cytosol] + Phosphate [cytosol]

37. L-methionine transport via ABC system
   ATP [cytosol] + H2O [cytosol] + L-Methionine [extracellular space] -> ADP [cytosol] + H+ [cytosol] + L-Methionine [cytosol] + Phosphate [cytosol]
   Genes: WP_091933979.1 and WP_091933983.1 and WP_091934699.1

38. Magnesium transport in/out via permease (no H+)
   Magnesium [extracellular space] -> Magnesium [cytosol]
   Genes: WP_091937851.1

39. Manganese transport in via proton symport
   H+ [extracellular space] + Mn2+ [extracellular space] -> H+ [cytosol] + Mn2+ [cytosol]
   Genes: WP_091938843.1

40. Sodium proton antiporter (H:NA is 2)
   Sodium [cytosol] + 2 H+ [extracellular space] -> 2 H+ [cytosol] + Sodium [extracellular space]
   Genes: WP_091934997.1

41. Nickel transport via ABC system, EC 3.6.3.24
   ATP [cytosol] + H2O [cytosol] + Nickel [extracellular space] -> ADP [cytosol] + H+ [cytosol] + Nickel [cytosol] + Phosphate [cytosol]

42. Nitrite transport in via proton symport, reversible
   H+ [extracellular space] + Nitrite [extracellular space] <-> H+ [cytosol] + Nitrite [cytosol]
   Genes: WP_091938174.1

43. Nitrate transport in via proton symport
   H+ [extracellular space] + Nitrate [extracellular space] -> H+ [cytosol] + Nitrate [cytosol]
   Genes: WP_091939959.1

44. Octadecanoate transport via proton symport
   H+ [extracellular space] + Octadecanoate (n-C18:0) [extracellular space] -> H+ [cytosol] + Octadecanoate (n-C18:0) [cytosol]
   Genes: WP_091940372.1

45. Octadecanoate transport via proton symport
   H+ [periplasm] + Octadecanoate (n-C18:0) [periplasm] -> H+ [cytosol] + Octadecanoate (n-C18:0) [cytosol]
   Genes: WP_091937958.1

46. Octadecenoate transport via proton symport
   H+ [periplasm] + Octadecenoate (n-C18:1) [periplasm] -> H+ [cytosol] + Octadecenoate (n-C18:1) [cytosol]
   Genes: WP_091937958.1

47. L phenylalanine reversible transport via proton symport
   H+ [extracellular space] + L-Phenylalanine [extracellular space] <-> H+ [cytosol] + L-Phenylalanine [cytosol]
   Genes: WP_091938828.1

48. Phosphate transport via ABC system, EC 3.6.3.27
   ATP [cytosol] + H2O [cytosol] + Phosphate [extracellular space] -> ADP [cytosol] + H+ [cytosol] + 2 Phosphate [cytosol]
   Genes: WP_091937495.1

49. D-ribose transport via ABC system, EC 3.6.3.17
   ATP [cytosol] + H2O [cytosol] + D-Ribose [extracellular space] -> ADP [cytosol] + H+ [cytosol] + Phosphate [cytosol] + D-Ribose [cytosol]
   Genes: WP_091938420.1 and WP_091938421.1 and WP_091938422.1 and WP_091938423.1

50. Ferredoxin:NAD oxidoreductase ( 2 protons traslocation)
   3 H+ [cytosol] + NAD+ [cytosol] + Ferredoxin (reduced form 4:2) [cytosol] -> NADH [cytosol] + 2 H+ [extracellular space] + Ferredoxin (oxidized form 4:2) [cytosol]
   Genes: WP_091931987.1 and WP_091931996.1 and WP_091931999.1 and WP_091936393.1 and WP_091936399.1 and WP_091936401.1

51. Sulfate transport in via proton symport
   H+ [extracellular space] + Sulfate [extracellular space] -> H+ [cytosol] + Sulfate [cytosol]
   Genes: WP_091932390.1

52. Sulfur diffusion
   Sulfur [extracellular space] <-> Sulfur [cytosol]
   Genes: none (spontaneous)

53. Succinate efflux via proton symport
   H+ [cytosol] + Succinate [cytosol] -> H+ [extracellular space] + Succinate [extracellular space]
   Genes: WP_091936938.1

54. Tartrate/succinate antiporter
   Succinate [cytosol] + L-tartrate [extracellular space] <-> L-tartrate [cytosol] + Succinate [extracellular space]
   Genes: WP_091933972.1

55. Thymidine transport in via proton symport
   H+ [extracellular space] + Thymidine [extracellular space] -> H+ [cytosol] + Thymidine [cytosol]
   Genes: WP_091933383.1

56. L tryptophan reversible transport via proton symport
   H+ [extracellular space] + L-Tryptophan [extracellular space] <-> H+ [cytosol] + L-Tryptophan [cytosol]
   Genes: WP_091938828.1

57. Tetradecanoate transport via proton symport
   H+ [extracellular space] + Tetradecanoate (n-C14:0) [extracellular space] -> H+ [cytosol] + Tetradecanoate (n-C14:0) [cytosol]
   Genes: WP_091940372.1

58. L tyrosine reversible transport via proton symport
   H+ [extracellular space] + L-Tyrosine [extracellular space] <-> H+ [cytosol] + L-Tyrosine [cytosol]
   Genes: WP_091938828.1

59. Uracil transport in via proton symport
   H+ [extracellular space] + Uracil [extracellular space] -> H+ [cytosol] + Uracil [cytosol]
   Genes: WP_091936433.1

60. Urate permease
   H+ [extracellular space] + Urate [extracellular space] <-> H+ [cytosol] + Urate [cytosol]
   Genes: WP_091933298.1

61. L-valine transport via ABC system
   ATP [cytosol] + H2O [cytosol] + L-Valine [extracellular space] -> ADP [cytosol] + H+ [cytosol] + Phosphate [cytosol] + L-Valine [cytosol]
   Genes: (WP_091936241.1 and WP_091936243.1 and WP_091936246.1 and WP_091936559.1 and WP_091937348.1) or (WP_091936657.1 and WP_091936659.1 and WP_091936662.1 and WP_091936982.1 and WP_091936984.1)

62. Xanthine transport in via proton symport
   H+ [extracellular space] + Xanthine [extracellular space] -> H+ [cytosol] + Xanthine [cytosol]
   Genes: WP_091933298.1

63. Zinc transport out via antiport
   Zinc [cytosol] + H+ [extracellular space] + Potassium [extracellular space] -> H+ [cytosol] + Potassium [cytosol] + Zinc [extracellular space]
   Genes: WP_091937833.1

64. Calcium efflux  via ABC system, EC 3.6.3, 3.6.3.8
   ATP [cytosol] + Calcium [cytosol] + H2O [cytosol] -> ADP [cytosol] + H+ [cytosol] + Phosphate [cytosol] + Calcium [extracellular space]
   Genes: WP_091936468.1

65. Citrate transport in via Ca complex
   Calcium [extracellular space] + Citrate [extracellular space] + H+ [extracellular space] -> Calcium [cytosol] + Citrate [cytosol] + H+ [cytosol]
   Genes: WP_091939944.1

Subsystem: Transport